Organism: Oropetium thomaeum
Source: MapMan bin assignment (PLAZA 5.0)

Aminotransferase (1):
Ot_Chr3_g07286

Decarboxylase (6):
Ot_Chr3_g12650, Ot_Chr5_g03497, Ot_Chr7_g13180, Ot_Chr9_g23339, Ot_Chr9_g23341, Ot_Chr9_gn39596

Tyrosine (10):
Ot_Chr10_g16848, Ot_Chr1_g09255, Ot_Chr1_g09263, Ot_Chr1_g18491, Ot_Chr1_gn31154, Ot_Chr1_gn31671, Ot_Chr2_g06799, Ot_Chr2_gn32645, Ot_Chr2_gn32646, Ot_Chr2_gn32647

MapMan bin: Amino acid metabolism > degradation > aromatic amino acid
Identifier: 4.2.8
Parent bin: Amino acid metabolism > degradation
Child terms with annotated genes: Amino acid metabolism > degradation > aromatic amino acid > aromatic-amino-acid aminotransferase (1); Amino acid metabolism > degradation > aromatic amino acid > aromatic amino acid decarboxylase (6); Amino acid metabolism > degradation > aromatic amino acid > tyrosine (10)
